D-alanine biosynthesis in Lentilactobacillus curieae

Class: Amino-acid biosynthesis. Proteins placed by automatic annotation (unreviewed entries).

Sub-pathway: D-alanine from L-alanine
Step 1 of 1: alanine racemase (EC 5.1.1.1). Genes: PL11_007240 (A0A1S6QJC0)
  L-alanine = D-alanine [RHEA:20249]
